Organism: Legionella santicrucis. Proteins placed by automatic annotation (unreviewed entries).

Sub-pathway: glycine from L-serine
Step 1 of 1: glycine hydroxymethyltransferase (EC 2.1.2.1). Genes: glyA (Lsan_2042, A0A0W0YTP2)
  (6R)-5,10-methylene-5,6,7,8-tetrahydrofolate + glycine + H2O = (6S)-5,6,7,8-tetrahydrofolate + L-serine [RHEA:15481]

Pathway: glycine biosynthesis (amino-acid biosynthesis) in Legionella santicrucis.
